Type III secretion system in Ruminiclostridium cellulolyticum H10

Genome GCF_000022065.1 (Clostridia); 7 of 37 orthologous groups present.

- FlgN, Flagellar biosynthesis/type III secretory pathway chaperone FlgN (COG3418): CCEL_RS00480 (WP_012634547.1, 166 aa)
- MltE, Lytic murein transglycosylase or regulatory protein (may contain LysM/invasin domain), includes type III secretion system proteins IagB/IpgF/YsaH (COG0741): CCEL_RS04145 (WP_015924355.1, 235 aa), CCEL_RS10480 (WP_015925520.1, 195 aa)
- SctL, Flagellar biosynthesis/Type III secretion system stator protein FliH/YscL/OrgB/HrpE, SctL family (COG1317): CCEL_RS10360 (WP_015925497.1, 258 aa)
- SctN, Flagellar biosynthesis/Type III secretion system ATPase FliI/YscN/InvC/EscN, SctN family (COG1157): CCEL_RS10355 (WP_015925496.1, 437 aa)
- SctQ, Flagellar biosynthesis/Type III secretion system protein FliN/YscQ/SpaO/HrcQ, SctQ family (COG1886): CCEL_RS10305 (WP_015925486.1, 402 aa)
- YlqH, Type III secretion system substrate exporter, FlhB-like (COG2257): CCEL_RS03655 (WP_015924265.1, 98 aa)
- YopM, Type III secretion system effector YopM, contains leucine-rich repeats (COG4886): CCEL_RS14550 (WP_015926254.1, 587 aa)
Not found in this genome: LcrH (COG6021), LcrQ (COG6030), SctA (COG6009), SctB (COG6010), SctD (COG6011), SctE (COG5613), SctF (COG6012), SctG (COG3126), SctI (COG6013), SctJ (COG4669), SctK (COG6014), SctO (COG6015), SctP (COG6016), SctR (COG4790), SctS (COG4794), SctT (COG4791), SctU (COG4792), SctV (COG4789), SctW (COG6017), SycN (COG6023), TyeA (COG6024), YopE (COG6025), YopH (COG5599), YopP (COG6026), YopR (COG6028), YopT (COG6029), YscB (COG6020), YscE (COG6019), YscG (COG6018), YscX (COG6022)
